Lipoprotein biosynthesis (signal peptide cleavage) in Acidilutibacter cellobiosedens

Class: Protein modification. Proteins placed by automatic annotation (unreviewed entries).

Other members. Genes: lspA (EQM13_08090, A0A410QC33)
